AGORA2 Acinetobacter sp WC 141: Urea cycle
Organism: Acinetobacter sp WC 141
7 reactions and 9 genes.

1. N-acetylglutamate synthase (ACGS), EC 2.3.1.1
   Acetyl-CoA + L-glutamate → N-acetyl-L-glutamate(2-) + CoA + H+  (cytosol)
   Genes: 903915.3.1871_19_1.peg or 903915.3.1871_19_1.peg or 903915.3.372_1.peg or 903915.3.855_1.peg

2. Acetylornithine deacetylase, reversible (ACODAr), EC 3.5.1.14, 3.5.1.16
   N(2)-acetyl-L-ornithine + H2O ⇌ Acetate + Ornithine  (cytosol)
   Genes: 903915.3.2387_14.peg or 903915.3.3036_8.peg or 903915.3.544_10.peg or 903915.3.647_10.peg

3. ornithine carbamoyltransferase (OCBT), EC 2.1.3.3
   Carbamoyl phosphate + Ornithine ⇌ L-citrulline + H+ + phosphate  (cytosol)
   Genes: 903915.3.1698_21.peg

4. Ornithine Decarboxylase (ORNDC), EC 4.1.1.17
   H+ + Ornithine → CO2 + Putrescine  (cytosol)

5. Spermidine Synthase (SPMS), EC 2.5.1.16
   S-Adenosylmethioninamine + Putrescine → 5-Methylthioadenosine + H+ + Spermidine  (cytosol)

6. N-acetyl-g-glutamyl-phosphate reductase (AGPR), EC 1.2.1.38
   2-acetamido-5-oxopentanoate + NADP+ + phosphate ⇌ N-acetyl-L-gamma-glutamyl phosphate(3-) + H+ + NADPH  (cytosol)
   Genes: 903915.3.1794_5.peg

7. L-Glutamate 5-Semialdehyde Dehydratase (Spontaneous) (G5SADs)
   L-Glutamate 5-semialdehyde → 1-Pyrroline-5-carboxylate + H2O + H+  (cytosol)